Pathway: Fatty acid biosynthesis - Candidatus Purcelliella pentastirinorum
KEGG pathway ppet00061
Organism: Candidatus Purcelliella pentastirinorum (Prokaryotes > Bacteria > Enterobacteria > Purcelliella)
Derived from the reference map by orthology, which does not show that the pathway is active here.
Class: Metabolism > Lipid metabolism

[Fatty acid biosynthesis, elongation (module M00083, complete in this genome)]
1) Acetyl-[acyl-carrier protein] + Malonyl-[acyl-carrier protein] => Acetoacetyl-[acp]. Acetyl-[acyl-carrier protein] + Malonyl-[acyl-carrier protein] <=> Acetoacetyl-[acp] + CO2 + Acyl-carrier protein (R04355, EC 2.3.1.179, 2.3.1.41). Catalysed by 3-oxoacyl-[acyl-carrier-protein] synthase I: C9I82_302; 3-oxoacyl-[acyl-carrier-protein] synthase II: C9I82_144.
2) Acetoacetyl-[acp] <=> (3R)-3-Hydroxybutanoyl-[acyl-carrier protein]. (3R)-3-Hydroxybutanoyl-[acyl-carrier protein] + NADP+ <=> Acetoacetyl-[acp] + NADPH + H+ (R04533, EC 1.1.1.100). Catalysed by 3-oxoacyl-[acyl-carrier protein] reductase: C9I82_142.
3) (3R)-3-Hydroxybutanoyl-[acyl-carrier protein] <=> But-2-enoyl-[acyl-carrier protein]. (3R)-3-Hydroxybutanoyl-[acyl-carrier protein] <=> But-2-enoyl-[acyl-carrier protein] + H2O (R04428, EC 4.2.1.59). Catalysed by 3-hydroxyacyl-[acyl-carrier protein] dehydratase / trans-2-decenoyl-[acyl-carrier protein] isomerase: C9I82_308; 3-hydroxyacyl-[acyl-carrier-protein] dehydratase: C9I82_066.
4) But-2-enoyl-[acyl-carrier protein] <=> Butyryl-[acp]. Butyryl-[acp] + NAD+ <=> But-2-enoyl-[acyl-carrier protein] + NADH + H+ (R04429, EC 1.3.1.9). Catalysed by enoyl-[acyl-carrier protein] reductase I: C9I82_362. Alternatively: Butyryl-[acp] + NADP+ <=> But-2-enoyl-[acyl-carrier protein] + NADPH + H+ (R04430, EC 1.3.1.10). Catalysed by enoyl-[acyl-carrier protein] reductase I: C9I82_362.
5) Butyryl-[acp] + Malonyl-[acyl-carrier protein] => 3-Oxohexanoyl-[acp]. Butyryl-[acp] + Malonyl-[acyl-carrier protein] <=> 3-Oxohexanoyl-[acp] + CO2 + Acyl-carrier protein (R04952, EC 2.3.1.179, 2.3.1.41). Catalysed by 3-oxoacyl-[acyl-carrier-protein] synthase I: C9I82_302; 3-oxoacyl-[acyl-carrier-protein] synthase II: C9I82_144.
6) 3-Oxohexanoyl-[acp] <=> (3R)-3-Hydroxyhexanoyl-[acyl-carrier protein]. (3R)-3-Hydroxyhexanoyl-[acyl-carrier protein] + NADP+ <=> 3-Oxohexanoyl-[acp] + NADPH + H+ (R04953, EC 1.1.1.100). Catalysed by 3-oxoacyl-[acyl-carrier protein] reductase: C9I82_142.
7) (3R)-3-Hydroxyhexanoyl-[acyl-carrier protein] <=> trans-Hex-2-enoyl-[acp]. (3R)-3-Hydroxyhexanoyl-[acyl-carrier protein] <=> trans-Hex-2-enoyl-[acp] + H2O (R04954, EC 4.2.1.59). Catalysed by 3-hydroxyacyl-[acyl-carrier protein] dehydratase / trans-2-decenoyl-[acyl-carrier protein] isomerase: C9I82_308; 3-hydroxyacyl-[acyl-carrier-protein] dehydratase: C9I82_066.
8) trans-Hex-2-enoyl-[acp] <=> Hexanoyl-[acp]. Hexanoyl-[acp] + NAD+ <=> trans-Hex-2-enoyl-[acp] + NADH + H+ (R04955, EC 1.3.1.9). Catalysed by enoyl-[acyl-carrier protein] reductase I: C9I82_362. Alternatively: Hexanoyl-[acp] + NADP+ <=> trans-Hex-2-enoyl-[acp] + NADPH + H+ (R04956, EC 1.3.1.10). Catalysed by enoyl-[acyl-carrier protein] reductase I: C9I82_362.
9) Hexanoyl-[acp] + Malonyl-[acyl-carrier protein] => 3-Oxooctanoyl-[acp]. Hexanoyl-[acp] + Malonyl-[acyl-carrier protein] <=> 3-Oxooctanoyl-[acp] + CO2 + Acyl-carrier protein (R04957, EC 2.3.1.179, 2.3.1.41). Catalysed by 3-oxoacyl-[acyl-carrier-protein] synthase I: C9I82_302; 3-oxoacyl-[acyl-carrier-protein] synthase II: C9I82_144.
10) 3-Oxooctanoyl-[acp] <=> (3R)-3-Hydroxyoctanoyl-[acyl-carrier protein]. (3R)-3-Hydroxyoctanoyl-[acyl-carrier protein] + NADP+ <=> 3-Oxooctanoyl-[acp] + NADPH + H+ (R04536, EC 1.1.1.100). Catalysed by 3-oxoacyl-[acyl-carrier protein] reductase: C9I82_142.
11) (3R)-3-Hydroxyoctanoyl-[acyl-carrier protein] <=> trans-Oct-2-enoyl-[acp]. (3R)-3-Hydroxyoctanoyl-[acyl-carrier protein] <=> trans-Oct-2-enoyl-[acp] + H2O (R04537, EC 4.2.1.59). Catalysed by 3-hydroxyacyl-[acyl-carrier protein] dehydratase / trans-2-decenoyl-[acyl-carrier protein] isomerase: C9I82_308; 3-hydroxyacyl-[acyl-carrier-protein] dehydratase: C9I82_066.
12) trans-Oct-2-enoyl-[acp] <=> Octanoyl-[acp]. Octanoyl-[acp] + NAD+ <=> trans-Oct-2-enoyl-[acp] + NADH + H+ (R04958, EC 1.3.1.9). Catalysed by enoyl-[acyl-carrier protein] reductase I: C9I82_362. Alternatively: Octanoyl-[acp] + NADP+ <=> trans-Oct-2-enoyl-[acp] + NADPH + H+ (R04959, EC 1.3.1.10). Catalysed by enoyl-[acyl-carrier protein] reductase I: C9I82_362.
13) Octanoyl-[acp] + Malonyl-[acyl-carrier protein] => 3-Oxodecanoyl-[acp]. Octanoyl-[acp] + Malonyl-[acyl-carrier protein] <=> 3-Oxodecanoyl-[acp] + CO2 + Acyl-carrier protein (R04960, EC 2.3.1.179, 2.3.1.41). Catalysed by 3-oxoacyl-[acyl-carrier-protein] synthase I: C9I82_302; 3-oxoacyl-[acyl-carrier-protein] synthase II: C9I82_144.
14) 3-Oxodecanoyl-[acp] <=> (3R)-3-Hydroxydecanoyl-[acyl-carrier protein]. (3R)-3-Hydroxydecanoyl-[acyl-carrier protein] + NADP+ <=> 3-Oxodecanoyl-[acp] + NADPH (R04534, EC 1.1.1.100). Catalysed by 3-oxoacyl-[acyl-carrier protein] reductase: C9I82_142.
15) (3R)-3-Hydroxydecanoyl-[acyl-carrier protein] <=> trans-Dec-2-enoyl-[acp]. (3R)-3-Hydroxydecanoyl-[acyl-carrier protein] <=> trans-Dec-2-enoyl-[acp] + H2O (R04535, EC 4.2.1.59). Catalysed by 3-hydroxyacyl-[acyl-carrier protein] dehydratase / trans-2-decenoyl-[acyl-carrier protein] isomerase: C9I82_308; 3-hydroxyacyl-[acyl-carrier-protein] dehydratase: C9I82_066.
16) trans-Dec-2-enoyl-[acp] <=> Decanoyl-[acp]. Decanoyl-[acp] + NAD+ <=> trans-Dec-2-enoyl-[acp] + NADH + H+ (R04961, EC 1.3.1.9). Catalysed by enoyl-[acyl-carrier protein] reductase I: C9I82_362. Alternatively: Decanoyl-[acp] + NADP+ <=> trans-Dec-2-enoyl-[acp] + NADPH + H+ (R04962, EC 1.3.1.10). Catalysed by enoyl-[acyl-carrier protein] reductase I: C9I82_362.
17) Decanoyl-[acp] + Malonyl-[acyl-carrier protein] => 3-Oxododecanoyl-[acp]. Decanoyl-[acp] + Malonyl-[acyl-carrier protein] <=> 3-Oxododecanoyl-[acp] + CO2 + Acyl-carrier protein (R04963, EC 2.3.1.179, 2.3.1.41). Catalysed by 3-oxoacyl-[acyl-carrier-protein] synthase I: C9I82_302; 3-oxoacyl-[acyl-carrier-protein] synthase II: C9I82_144.
18) 3-Oxododecanoyl-[acp] <=> (3R)-3-Hydroxydodecanoyl-[acyl-carrier protein]. (3R)-3-Hydroxydodecanoyl-[acyl-carrier protein] + NADP+ <=> 3-Oxododecanoyl-[acp] + NADPH + H+ (R04964, EC 1.1.1.100). Catalysed by 3-oxoacyl-[acyl-carrier protein] reductase: C9I82_142.
19) (3R)-3-Hydroxydodecanoyl-[acyl-carrier protein] <=> trans-Dodec-2-enoyl-[acp]. (3R)-3-Hydroxydodecanoyl-[acyl-carrier protein] <=> trans-Dodec-2-enoyl-[acp] + H2O (R04965, EC 4.2.1.59). Catalysed by 3-hydroxyacyl-[acyl-carrier protein] dehydratase / trans-2-decenoyl-[acyl-carrier protein] isomerase: C9I82_308; 3-hydroxyacyl-[acyl-carrier-protein] dehydratase: C9I82_066.
20) trans-Dodec-2-enoyl-[acp] <=> Dodecanoyl-[acyl-carrier protein]. Dodecanoyl-[acyl-carrier protein] + NAD+ <=> trans-Dodec-2-enoyl-[acp] + NADH + H+ (R04724, EC 1.3.1.9). Catalysed by enoyl-[acyl-carrier protein] reductase I: C9I82_362. Alternatively: Dodecanoyl-[acyl-carrier protein] + NADP+ <=> trans-Dodec-2-enoyl-[acp] + NADPH + H+ (R04725, EC 1.3.1.10). Catalysed by enoyl-[acyl-carrier protein] reductase I: C9I82_362.
21) Dodecanoyl-[acyl-carrier protein] + Malonyl-[acyl-carrier protein] => 3-Oxotetradecanoyl-[acp]. Dodecanoyl-[acyl-carrier protein] + Malonyl-[acyl-carrier protein] <=> 3-Oxotetradecanoyl-[acp] + CO2 + Acyl-carrier protein (R04726, EC 2.3.1.179, 2.3.1.41). Catalysed by 3-oxoacyl-[acyl-carrier-protein] synthase I: C9I82_302; 3-oxoacyl-[acyl-carrier-protein] synthase II: C9I82_144.
22) 3-Oxotetradecanoyl-[acp] <=> (3R)-3-Hydroxytetradecanoyl-[acyl-carrier protein]. (3R)-3-Hydroxytetradecanoyl-[acyl-carrier protein] + NADP+ <=> 3-Oxotetradecanoyl-[acp] + NADPH + H+ (R04566, EC 1.1.1.100). Catalysed by 3-oxoacyl-[acyl-carrier protein] reductase: C9I82_142.
23) (3R)-3-Hydroxytetradecanoyl-[acyl-carrier protein] <=> trans-Tetradec-2-enoyl-[acp]. (3R)-3-Hydroxytetradecanoyl-[acyl-carrier protein] <=> trans-Tetradec-2-enoyl-[acp] + H2O (R04568, EC 4.2.1.59). Catalysed by 3-hydroxyacyl-[acyl-carrier protein] dehydratase / trans-2-decenoyl-[acyl-carrier protein] isomerase: C9I82_308; 3-hydroxyacyl-[acyl-carrier-protein] dehydratase: C9I82_066.
24) trans-Tetradec-2-enoyl-[acp] <=> Tetradecanoyl-[acp]. Tetradecanoyl-[acp] + NAD+ <=> trans-Tetradec-2-enoyl-[acp] + NADH + H+ (R04966, EC 1.3.1.9). Catalysed by enoyl-[acyl-carrier protein] reductase I: C9I82_362. Alternatively: Tetradecanoyl-[acp] + NADP+ <=> trans-Tetradec-2-enoyl-[acp] + NADPH + H+ (R04967, EC 1.3.1.10). Catalysed by enoyl-[acyl-carrier protein] reductase I: C9I82_362.
25) Tetradecanoyl-[acp] + Malonyl-[acyl-carrier protein] => 3-Oxohexadecanoyl-[acp]. Tetradecanoyl-[acp] + Malonyl-[acyl-carrier protein] <=> 3-Oxohexadecanoyl-[acp] + CO2 + Acyl-carrier protein (R04968, EC 2.3.1.179, 2.3.1.41). Catalysed by 3-oxoacyl-[acyl-carrier-protein] synthase I: C9I82_302; 3-oxoacyl-[acyl-carrier-protein] synthase II: C9I82_144.
26) 3-Oxohexadecanoyl-[acp] <=> (3R)-3-Hydroxypalmitoyl-[acyl-carrier protein]. (3R)-3-Hydroxypalmitoyl-[acyl-carrier protein] + NADP+ <=> 3-Oxohexadecanoyl-[acp] + NADPH + H+ (R04543, EC 1.1.1.100). Catalysed by 3-oxoacyl-[acyl-carrier protein] reductase: C9I82_142.
27) (3R)-3-Hydroxypalmitoyl-[acyl-carrier protein] <=> trans-Hexadec-2-enoyl-[acp]. (3R)-3-Hydroxypalmitoyl-[acyl-carrier protein] <=> trans-Hexadec-2-enoyl-[acp] + H2O (R04544, EC 4.2.1.59). Catalysed by 3-hydroxyacyl-[acyl-carrier protein] dehydratase / trans-2-decenoyl-[acyl-carrier protein] isomerase: C9I82_308; 3-hydroxyacyl-[acyl-carrier-protein] dehydratase: C9I82_066.
28) trans-Hexadec-2-enoyl-[acp] <=> Hexadecanoyl-[acp]. Hexadecanoyl-[acp] + NAD+ <=> trans-Hexadec-2-enoyl-[acp] + NADH + H+ (R04969, EC 1.3.1.9). Catalysed by enoyl-[acyl-carrier protein] reductase I: C9I82_362. Alternatively: Hexadecanoyl-[acp] + NADP+ <=> trans-Hexadec-2-enoyl-[acp] + NADPH + H+ (R04970, EC 1.3.1.10). Catalysed by enoyl-[acyl-carrier protein] reductase I: C9I82_362.

[Fatty acid biosynthesis, initiation (module M00082, complete in this genome)]
1) Acetyl-CoA <=> Malonyl-CoA. ATP + Acetyl-CoA + HCO3- <=> ADP + Orthophosphate + Malonyl-CoA (R00742, EC 6.4.1.2). Catalysed by acetyl-CoA carboxylase, biotin carboxylase subunit: C9I82_136; acetyl-CoA carboxylase carboxyl transferase subunit alpha: C9I82_064; acetyl-CoA carboxylase carboxyl transferase subunit beta: C9I82_296; acetyl-CoA carboxylase biotin carboxyl carrier protein: C9I82_135.
2) Malonyl-CoA => Malonyl-[acyl-carrier protein]. Malonyl-CoA + Acyl-carrier protein <=> CoA + Malonyl-[acyl-carrier protein] (R01626, EC 2.3.1.39). Catalysed by [acyl-carrier-protein] S-malonyltransferase: C9I82_141.
3) From the substrate of step 1: Acetyl-CoA => Acetyl-[acyl-carrier protein]. Reaction R01624. No gene is listed for this step.
4) Acetyl-[acyl-carrier protein] + Malonyl-[acyl-carrier protein] => Acetoacetyl-[acp]. Reaction R04355 (C9I82_302, C9I82_144), as in step 1 of module M00083.
* Alternative to steps 3-4: Acetyl-CoA + Malonyl-[acyl-carrier protein] => Acetoacetyl-[acp]. Acetyl-CoA + Malonyl-[acyl-carrier protein] <=> Acetoacetyl-[acp] + CoA + CO2 (R10707, EC 2.3.1.180). Catalysed by 3-oxoacyl-[acyl-carrier-protein] synthase III: C9I82_140.

[Further reactions]
* Acyl-[acyl-carrier protein] + Malonyl-[acyl-carrier protein] => 3-Oxoacyl-[acyl-carrier protein]. Acyl-[acyl-carrier protein] + Malonyl-[acyl-carrier protein] <=> 3-Oxoacyl-[acyl-carrier protein] + CO2 + Acyl-carrier protein (R02768, EC 2.3.1.179, 2.3.1.41). Catalysed by 3-oxoacyl-[acyl-carrier-protein] synthase I: C9I82_302; 3-oxoacyl-[acyl-carrier-protein] synthase II: C9I82_144.
* 3-Oxoacyl-[acyl-carrier protein] <=> (3R)-3-Hydroxyacyl-[acyl-carrier protein]. (3R)-3-Hydroxyacyl-[acyl-carrier protein] + NADP+ <=> 3-Oxoacyl-[acyl-carrier protein] + NADPH + H+ (R02767, EC 1.1.1.100). Catalysed by 3-oxoacyl-[acyl-carrier protein] reductase: C9I82_142.
* (3R)-3-Hydroxyacyl-[acyl-carrier protein] <=> trans-2,3-Dehydroacyl-[acyl-carrier protein]. (3R)-3-Hydroxyacyl-[acyl-carrier protein] <=> trans-2,3-Dehydroacyl-[acyl-carrier protein] + H2O (R10208, EC 4.2.1.59). Catalysed by 3-hydroxyacyl-[acyl-carrier protein] dehydratase / trans-2-decenoyl-[acyl-carrier protein] isomerase: C9I82_308; 3-hydroxyacyl-[acyl-carrier-protein] dehydratase: C9I82_066.
* trans-2,3-Dehydroacyl-[acyl-carrier protein] <=> Acyl-[acyl-carrier protein]. Acyl-[acyl-carrier protein] + NAD+ <=> trans-2,3-Dehydroacyl-[acyl-carrier protein] + NADH + H+ (R01403, EC 1.3.1.9). Catalysed by enoyl-[acyl-carrier protein] reductase I: C9I82_362.
* trans-2,3-Dehydroacyl-[acyl-carrier protein] <=> Acyl-[acyl-carrier protein]. Acyl-[acyl-carrier protein] + NADP+ <=> trans-2,3-Dehydroacyl-[acyl-carrier protein] + NADPH + H+ (R01404, EC 1.3.1.10). Catalysed by enoyl-[acyl-carrier protein] reductase I: C9I82_362.
* Hexadecanoyl-[acp] + Malonyl-[acyl-carrier protein] => 3-Oxostearoyl-[acp]. Hexadecanoyl-[acp] + Malonyl-[acyl-carrier protein] <=> 3-Oxostearoyl-[acp] + Acyl-carrier protein + CO2 (R07762, EC 2.3.1.179, 2.3.1.41). Catalysed by 3-oxoacyl-[acyl-carrier-protein] synthase I: C9I82_302; 3-oxoacyl-[acyl-carrier-protein] synthase II: C9I82_144.
* 3-Oxostearoyl-[acp] <=> (3R)-3-Hydroxyoctadecanoyl-[acyl-carrier protein]. 3-Oxostearoyl-[acp] + NADPH + H+ <=> (3R)-3-Hydroxyoctadecanoyl-[acyl-carrier protein] + NADP+ (R07763, EC 1.1.1.100). Catalysed by 3-oxoacyl-[acyl-carrier protein] reductase: C9I82_142.
* (3R)-3-Hydroxyoctadecanoyl-[acyl-carrier protein] <=> (2E)-Octadecenoyl-[acp]. (3R)-3-Hydroxyoctadecanoyl-[acyl-carrier protein] <=> (2E)-Octadecenoyl-[acp] + H2O (R07764, EC 2.3.1.-, 4.2.1.-). Catalysed by 3-hydroxyacyl-[acyl-carrier-protein] dehydratase: C9I82_066.
* (2E)-Octadecenoyl-[acp] <=> Octadecanoyl-[acyl-carrier protein]. (2E)-Octadecenoyl-[acp] + NADH + H+ <=> Octadecanoyl-[acyl-carrier protein] + NAD+ (R07765, EC 1.3.1.9). Catalysed by enoyl-[acyl-carrier protein] reductase I: C9I82_362.
* trans-Dec-2-enoyl-[acp] <=> cis-Dec-3-enoyl-[acp] (R07639, EC 5.3.3.14). Catalysed by 3-hydroxyacyl-[acyl-carrier protein] dehydratase / trans-2-decenoyl-[acyl-carrier protein] isomerase: C9I82_308.

[Other genes on the map]
* C9I82_143: Acyl carrier protein [K02078]

[Compounds on the reference map, across all species]
Acetyl-CoA; Malonyl-CoA; Palmitoyl-CoA; Acyl-[acyl-carrier protein]; Acyl-carrier protein; Hexadecanoic acid; Malonate; Long-chain fatty acid; 3-Oxoacyl-[acyl-carrier protein]; trans-2,3-Dehydroacyl-[acyl-carrier protein]; (9Z)-Octadecenoic acid; Oleoyl-[acyl-carrier protein]; Malonyl-[acyl-carrier protein]; (3R)-3-Hydroxyacyl-[acyl-carrier protein]; Octadecanoic acid; Decanoic acid; Dodecanoic acid; Long-chain acyl-CoA; Acetyl-[acyl-carrier protein]; Octadecanoyl-[acyl-carrier protein]; cis-Dec-3-enoyl-[acp]; But-2-enoyl-[acyl-carrier protein]; (3R)-3-Hydroxybutanoyl-[acyl-carrier protein]; (3R)-3-Hydroxydecanoyl-[acyl-carrier protein]; (3R)-3-Hydroxyoctanoyl-[acyl-carrier protein]; (3R)-3-Hydroxypalmitoyl-[acyl-carrier protein]; (3R)-3-Hydroxytetradecanoyl-[acyl-carrier protein]; Dodecanoyl-[acyl-carrier protein]; Acetoacetyl-[acp]; Butyryl-[acp]; 3-Oxohexanoyl-[acp]; (3R)-3-Hydroxyhexanoyl-[acyl-carrier protein]; trans-Hex-2-enoyl-[acp]; Hexanoyl-[acp]; 3-Oxooctanoyl-[acp]; trans-Oct-2-enoyl-[acp]; Octanoyl-[acp]; 3-Oxodecanoyl-[acp]; trans-Dec-2-enoyl-[acp]; Decanoyl-[acp]; 3-Oxododecanoyl-[acp]; (3R)-3-Hydroxydodecanoyl-[acyl-carrier protein]; trans-Dodec-2-enoyl-[acp]; 3-Oxotetradecanoyl-[acp]; trans-Tetradec-2-enoyl-[acp]; Tetradecanoyl-[acp]; 3-Oxohexadecanoyl-[acp]; trans-Hexadec-2-enoyl-[acp]; Hexadecanoyl-[acp]; Octanoic acid; Tetradecanoic acid; (9Z)-Hexadecenoic acid; 3-Oxostearoyl-[acp]; (3R)-3-Hydroxyoctadecanoyl-[acyl-carrier protein]; (2E)-Octadecenoyl-[acp]; Hexadecenoyl-[acyl-carrier protein]; Long-chain acyl-[acyl-carrier protein]; n-7 Unsaturated acyl-[acyl-carrier protein]

[Modules complete in this genome]
* Fatty acid biosynthesis, initiation (M00082)
* Fatty acid biosynthesis, elongation (M00083)

[Related pathways]
* Citrate cycle (TCA cycle); Glycerolipid metabolism; Glycerophospholipid metabolism; Pyruvate metabolism; Lipoic acid metabolism
